CTP biosynthesis via de novo pathway in Methanobrevibacter curvatus

Class: Pyrimidine metabolism. Proteins placed by automatic annotation (unreviewed entries).

Sub-pathway: UDP from UMP (UMPK route)
Step 1 of 1: UMP kinase (EC 2.7.4.22). Genes: pyrH_1 (MBCUR_04430, A0A166CIQ2)
  UMP + ATP = UDP + ADP [RHEA:24400]

Sub-pathway: CTP from UDP
Step 2 of 2: CTP synthase (glutamine hydrolyzing) (EC 6.3.4.2). Genes: pyrG (MBCUR_20030, A0A165YXG6)
  UTP + L-glutamine + ATP + H2O = CTP + L-glutamate + ADP + phosphate + 2 H(+) [RHEA:26426]
  UTP + NH4(+) + ATP = CTP + ADP + phosphate + 2 H(+) [RHEA:16597]
  L-glutamine + H2O = L-glutamate + NH4(+) [RHEA:15889]
